Redox homeostasis > ascorbate-based redox regulation > ascorbate metabolism > L-galactose biosynthesis pathway > phosphomannomutase (PMM)
Oryza sativa ssp. japonica, MapMan bin assignment (PLAZA 5.0)

Identifier: 10.5.6.1.2
Parent bin: Redox homeostasis > ascorbate-based redox regulation > ascorbate metabolism > L-galactose biosynthesis pathway

Genes assigned to this bin (1):
- LOC4337437 (phosphomannomutase-like)
